Organism: Neisseria animalis. Proteins placed by automatic annotation (unreviewed entries).

Sub-pathway: fumarate from succinate (eukaryal route)
Step 1 of 1: succinate dehydrogenase (EC 1.3.5.1). Genes: sdhA (D0T90_02245, A0A5P3MPK0)
  a quinone + succinate = fumarate + a quinol [RHEA:40523]

Sub-pathway: oxaloacetate from (S)-malate (quinone route)
Step 1 of 1: malate dehydrogenase (quinone) (EC 1.1.5.4). Genes: mqo (D0T90_04055, A0A5P3MRQ4)
  (S)-malate + a quinone = a quinol + oxaloacetate [RHEA:46012]

Sub-pathway: isocitrate from oxaloacetate
Step 1 of 2: citrate synthase (unknown stereospecificity) (EC 2.3.3.16); citrate (Si)-synthase (EC 2.3.3.1). Genes: gltA (D0T90_02230, A0A5P3MPW8)
  oxaloacetate + acetyl-CoA + H2O = citrate + CoA + H(+) [RHEA:16845]
Step 1 of 2: citrate synthase (unknown stereospecificity) (EC 2.3.3.16); citrate (Si)-synthase (EC 2.3.3.1); 2-methylcitrate synthase (EC 2.3.3.5). Genes: D0T90_01665 (A0A5P3MPF7)
  oxaloacetate + acetyl-CoA + H2O = citrate + CoA + H(+) [RHEA:16845]
  propanoyl-CoA + oxaloacetate + H2O = (2S,3S)-2-methylcitrate + CoA + H(+) [RHEA:23780]
Step 2 of 2: aconitate hydratase (EC 4.2.1.3); 2-methylisocitrate dehydratase (EC 4.2.1.99). Genes: acnB (D0T90_07855, A0A5P3MUR6)
  citrate = D-threo-isocitrate [RHEA:10336]
  (2S,3R)-3-hydroxybutane-1,2,3-tricarboxylate = 2-methyl-cis-aconitate + H2O [RHEA:17941]

Not placed at a step:
Other members. Genes: sdhD (D0T90_02250, A0A5P3MPK4)

Pathway: tricarboxylic acid cycle (carbohydrate metabolism) in Neisseria animalis.
